Pathway: Neuroactive ligand-receptor interaction - Microcebus murinus (gray mouse lemur)
KEGG pathway mmur04080
Organism: Microcebus murinus (gray mouse lemur) (Eukaryotes > Animals > Mammals > Primates)
Derived from the reference map by orthology, which does not show that the pathway is active here.
Class: Environmental Information Processing > Signaling molecules and interaction

[Interactions and regulation (reference wiring, genes placed by orthology)]
Acetylcholine activates CHRM1 group (CHRM1, CHRM2, CHRM3, CHRM4, CHRM5).
L-Adrenaline/L-Noradrenaline activates ADRA1A group (ADRA1A, ADRA1B, ADRA1D, ADRA2A, ADRA2B, ADRA2C, ADRB1, ADRB2, ADRB3).
Dopamine activates DRD1 group (DRD1, DRD2, DRD3, DRD4).
GHRL activates GHSR.
KISS1 activates KISS1R.
POMC activates MC2R group (MC2R, MC3R, MC4R, MC5R).
PRSS2 group (PRSS2, F2, PLG, GZMA, 105873340 [PRSS1_2_3], 105866609 [CTSG]) activates F2R group (F2R, F2RL1, F2RL2, F2RL3).
UTS2/UTS2B activates UTS2R.
AVP activates AVPR1A/AVPR1B/AVPR2.
Anandamide/2-Arachidonoylglycerol activates CNR1/CNR2.
2-Acetyl-1-alkyl-sn-glycero-3-phosphocholine activates PTAFR.
CALCB group (CALCB, CALCA, ADM, ADM2, IAPP) activates CALCR/CALCRL.
CRH group (CRH, UCN, UCN2, UCN3) activates CRHR1/CRHR2.
Calcitonin activates CALCR/CALCRL.
SLURP1 group (SLURP1, LYPD6, LYPD6B, LYNX1, PATE1, PATE3, PATE2, 105881586 [PATE]) activates CHRNA1 group (CHRNA1, CHRNA2, CHRNA3, CHRNA4, CHRNA5, CHRNA6, CHRNA7, CHRNA9, CHRNA10, CHRNB1, CHRNB2, CHRNB3, CHRNB4, CHRND, CHRNE, CHRNG).
N-Acetylaspartylglutamate activates GRIN1 group (GRIN1, GRIN2A, GRIN2B, GRIN2C, GRIN2D, GRIN3A, GRIN3B).
4-Aminobutanoate activates GABRA2 group (GABRA2, GABRA4, GABRA5, GABRA1, GABRA6, GABRA3, GABRB1, GABRB3, GABRB2, GABRD, GABRE, GABRG1, GABRG3, GABRG2, GABRP, GABRR1, GABRR2, GABRR3, GABRQ, 109730325 [GABRB]).
Acetylcholine activates CHRNA1 group.
Serotonin activates HTR1F group (HTR1F, HTR1A, HTR1D, HTR1E, HTR1B, HTR2B, HTR2C, HTR2A, HTR4, HTR5A, HTR6, HTR7).
Histamine activates HRH1 group (HRH1, HRH2, HRH3, HRH4).
Tyramine/Tryptamine/Octopamine activates TAAR4 group (TAAR4, TAAR9, TAAR8, TAAR5, TAAR3, TAAR1, 105855519 [TAAR], 105855523 [TAAR]).
MLN activates MLNR.
NMU/NMS activates NMUR1/NMUR2.
NPFF/NPVF activates NPFFR1/NPFFR2.
PRLH activates PRLHR.
PMCH activates MCHR1/MCHR2.
GNRH2/GNRH1 activates GNRHR.
TRH activates TRHR.
GIP activates GIPR.
GCG activates GCGR.
GCG activates GLP1R/GLP2R.
ATP/UTP/ADP activates P2RX1 group (P2RX1, P2RX2, P2RX3, P2RX4, P2RX5, P2RX7, P2RX6, 105861813 [P2RX2]).
L-Glutamate activates GRIA1 group (GRIA1, GRIA2, GRIA3, GRIA4, GRIK1, GRIK2, GRIK3, GRIK4, GRIK5, GRID1, GRID2, GRIN1, GRIN2A, GRIN2B, GRIN2C, GRIN2D, GRIN3A, GRIN3B).
L-Aspartate activates GRIA1 group.
L-Cysteate activates GRIA1 group.
L-Homocysteic acid activates GRIA1 group.
APELA/105869104 [APELA] activates APLNR.
AGT activates AGTR1/AGTR2.
APLN activates APLNR.
NPY/PYY/PPY activates NPY1R group (NPY1R, NPY2R, NPY5R, GPR83, 105884287 [NPY4R], 105862523 [NPY6R]).
NPW/NPB activates NPBWR1/NPBWR2.
NPS activates NPSR1.
FSHB/CGA activates FSHR.
LHB/CGA activates LHCGR.
TSHB/CGA activates TSHR.
GPHA2/GPHB5 activates TSHR.
Melatonin activates MTNR1A/MTNR1B/GPR50.
1-Acyl-sn-glycerol 3-phosphate activates LPAR4 group (LPAR4, LPAR1, LPAR2, LPAR3).
GHRH activates GHRHR.
PTH/PTH2 activates PTH1R/PTH2R.
ADCYAP1 activates ADCYAP1R1.
Glycine activates GLRA1 group (GLRA1, GLRA2, GLRA3, GLRB).
beta-Alanine activates GLRA1 group.
Taurine activates GLRA1 group.
N-Arachidonyldopamine activates TRPV1.
NMB/GRP activates NMBR/GRPR/BRS3.
KNG1 activates BDKRB1/BDKRB2.
C3 activates C3AR1.
Bombesin activates NMBR/GRPR/BRS3.
NTS activates NTSR1/NTSR2.
POMC group (POMC, PENK, PDYN, PNOC, 105876406 [PENK]) activates OPRD1 group (OPRD1, OPRK1, OPRM1, OPRL1, 105862109 [OPRM1]).
Morphine activates OPRD1 group.
Endomorphin-1/Endomorphin-2 activates OPRD1 group.
Prostaglandin D2 activates PTGDR.
Prostaglandin E2 activates PTGER1 group (PTGER1, PTGER2, PTGER3, PTGER4).
Sphingosine 1-phosphate/Sphinganine 1-phosphate activates S1PR1 group (S1PR1, S1PR3, S1PR2, S1PR4, S1PR5, 105885600 [S1PR2]).
Leukotriene B4 activates LTB4R/LTB4R2.
VIP activates VIPR1/VIPR2.
N-Oleoyldopamine activates TRPV1.
Anandamide activates TRPV1.
Porphyrin activates TSPO/TSPO2.
Palmitoylethanolamide activates TRPV1.
C5/105875126 [C5] activates C5AR1.
CCK activates CCKAR/CCKBR.
VGF activates C3AR1.
Lipoxin A4 activates FPR1/FPR2.
OXT activates OXTR.
SST/CORT activates SSTR1 group (SSTR1, SSTR2, SSTR3, SSTR4, SSTR5).
HCRT activates HCRTR1/HCRTR2.
Prostaglandin F2alpha activates PTGFR.
Prostaglandin I2 activates PTGIR.
Thromboxane A2 activates TBXA2R.
AGT activates MAS1.
RLN3 group (RLN3, INSL3, INSL5, 105856306 [RLN1_2]) activates RXFP1 group (RXFP1, RXFP2, RXFP3, RXFP4).
L-Glutamate/L-Aspartate/L-Cysteate activates GRM1 group (GRM1, GRM2, GRM3, GRM4, GRM5, GRM6, GRM7, GRM8).
105861608 [GH] activates GHR.
Cortisol activates NR3C1.
Triiodothyronine/Thyroxine activates THRA/THRB.
EDN1/EDN2/EDN3 activates EDNRA/EDNRB.
GAL activates GALR1/GALR2/GALR3.
SPX activates GALR1/GALR2/GALR3.
TAC1/TAC4 activates TACR1.
TAC1 activates TACR2.
TAC3 activates TACR3.
Adenosine activates ADORA1/ADORA2A/ADORA3.
ATP/UTP/ADP activates P2RY2 group (P2RY2, P2RY1, P2RY4, P2RY6, LPAR6, LPAR4, GPR35, P2RY14, P2RY8, P2RY13, 105866170 [P2RY10]).
Leukotriene C4/Leukotriene D4/Leukotriene E4 activates CYSLTR1/CYSLTR2.
4-Aminobutanoate activates GABBR1/GABBR2/GPR156.
LEP activates LEPR.
PRL activates PRLR.
Progesterone activates PGRMC2/PGRMC1.
Progesterone activates PAQR6/PAQR9.
Progesterone activates the complex of PGRMC2/PGRMC1 + TMEM97.

[Genes]
CHRM1 (105878570): muscarinic acetylcholine receptor M1 [K04129]
CHRM2 (105860184): muscarinic acetylcholine receptor M2 [K04130]
CHRM3 (105856501): muscarinic acetylcholine receptor M3 [K04131]
CHRM4 (105885226): muscarinic acetylcholine receptor M4 [K04132]
CHRM5 (105859219): muscarinic acetylcholine receptor M5 [K04133]
ADRA1A (105877123): alpha-1A adrenergic receptor isoform X1 [K04135]
ADRA1B (105883291): alpha-1B adrenergic receptor [K04136]
ADRA1D (105866077): alpha-1D adrenergic receptor [K04137]
ADRA2A (105874992): alpha-2A adrenergic receptor [K04138]
ADRA2B (105883628): alpha-2B adrenergic receptor isoform X1 [K04139]
ADRA2C (105860246): alpha-2C adrenergic receptor [K04140]
ADRB1 (105875389): beta-1 adrenergic receptor [K04141]
ADRB2 (105858458): beta-2 adrenergic receptor [K04142]
ADRB3 (105870388): beta-3 adrenergic receptor isoform X1 [K04143]
DRD1 (105880477): D(1A) dopamine receptor [K04144]
DRD2 (105865025): D(2) dopamine receptor isoform X1 [K04145]
DRD3 (105883933): D(3) dopamine receptor [K04146]
DRD4 (105874043): LOW QUALITY PROTEIN: D(4) dopamine receptor [K04147]
HRH1 (105882657): histamine H1 receptor [K04149]
HRH2 (105880475): histamine H2 receptor [K04150]
HRH3 (105875714): histamine H3 receptor [K04151]
HRH4 (105860892): histamine H4 receptor [K04152]
HTR1F (105859314): 5-hydroxytryptamine receptor 1F [K04153]
HTR1A (105882004): 5-hydroxytryptamine receptor 1A [K04153]
HTR1D (105863582): 5-hydroxytryptamine receptor 1D [K04153]
HTR1E (105863630): 5-hydroxytryptamine receptor 1E [K04153]
HTR1B (105885869): 5-hydroxytryptamine receptor 1B [K04153]
HTR2B (105862832): 5-hydroxytryptamine receptor 2B isoform X1 [K04157]
HTR2C (105862930): 5-hydroxytryptamine receptor 2C [K04157]
HTR2A (105864671): 5-hydroxytryptamine receptor 2A isoform X1 [K04157]
HTR4 (105858448): 5-hydroxytryptamine receptor 4 isoform X1 [K04160]
HTR5A (105883215): 5-hydroxytryptamine receptor 5A isoform X2 [K04161]
HTR6 (105884011): 5-hydroxytryptamine receptor 6 [K04162]
HTR7 (105871902): 5-hydroxytryptamine receptor 7 isoform X1 [K04163]
TAAR4 (105855513): trace amine-associated receptor 4 [K05051]
TAAR9 (105855517): trace amine-associated receptor 9 [K05051]
TAAR8 (105855518): trace amine-associated receptor 8 [K05051]
105855519: trace amine-associated receptor 6 [K05051]
TAAR5 (105855521): trace amine-associated receptor 5 [K05051]
TAAR3 (105855522): trace amine-associated receptor 3 [K05051]
105855523: trace amine-associated receptor 2 [K05051]
TAAR1 (105855524): trace amine-associated receptor 1 [K05051]
AGT (105856439): angiotensinogen [K09821]
AGTR1 (105881238): type-1 angiotensin II receptor [K04166]
AGTR2 (105885779): type-2 angiotensin II receptor [K04167]
APLN (105863409): apelin [K05225]
APELA (105854948): apelin receptor early endogenous ligand [K25355]
105869104: apelin receptor early endogenous ligand-like [K25355]
APLNR (105863162): apelin receptor [K04174]
NMB (105870588): neuromedin-B isoform X1 [K05223]
GRP (105860588): LOW QUALITY PROTEIN: gastrin-releasing peptide [K05224]
NMBR (105859463): neuromedin-B receptor [K04168]
GRPR (105882404): gastrin-releasing peptide receptor [K04169]
BRS3 (105866771): bombesin receptor subtype-3 [K04170]
KNG1 (105885036): LOW QUALITY PROTEIN: kininogen-1 [K03898]
BDKRB1 (105885802): B1 bradykinin receptor [K03915]
BDKRB2 (105885801): B2 bradykinin receptor [K03916]
C3 (105869696): complement C3 isoform X1 [K03990]
C3AR1 (105869076): C3a anaphylatoxin chemotactic receptor isoform X1 [K04009]
C5 (105875124): complement component 5 [K03994]
105875126: complement component 5 [K03994]
C5AR1 (105869586): C5a anaphylatoxin chemotactic receptor 1 [K04010]
VGF (105868413): neurosecretory protein VGF [K25695]
FPR1 (105882865): fMet-Leu-Phe receptor [K04172]
FPR2 (105882869): N-formyl peptide receptor 2 [K04173]
CCK (105874417): cholecystokinin [K05226]
CCKAR (105865764): cholecystokinin receptor type A isoform X1 [K04194]
CCKBR (105883457): gastrin/cholecystokinin type B receptor [K04195]
EDN1 (105865255): endothelin-1 [K16366]
EDN2 (105855093): endothelin-2 [K16367]
EDN3 (105874510): endothelin-3 isoform X1 [K05227]
EDNRA (105881838): endothelin-1 receptor [K04197]
EDNRB (105882970): endothelin B receptor [K04198]
GAL (105867410): galanin peptides [K05244]
SPX (105882807): spexin isoform X1 [K25694]
GALR1 (105861468): galanin receptor type 1 [K04230]
GALR2 (105878964): galanin receptor type 2 [K04231]
GALR3 (105858495): galanin receptor type 3 [K04232]
GHRL (105869065): appetite-regulating hormone isoform X1 [K05254]
GHSR (105855414): growth hormone secretagogue receptor type 1 [K04284]
KISS1 (105869235): metastasis-suppressor KiSS-1 [K23140]
KISS1R (105860724): kiSS-1 receptor [K08374]
POMC (105884309): pro-opiomelanocortin [K05228]
MC2R (105861032): adrenocorticotropic hormone receptor [K04200]
MC3R (105862306): melanocortin receptor 3 [K04201]
MC4R (105881692): melanocortin receptor 4 [K04202]
MC5R (105860994): melanocortin receptor 5 [K04203]
MLN (105861428): promotilin [K05265]
MLNR (105855973): motilin receptor [K05266]
NMU (105867881): neuromedin-U isoform X1 [K05249]
NMS (105861912): neuromedin-S isoform X1 [K25690]
NMUR1 (105869268): neuromedin-U receptor 1 isoform X1 [K05052]
NMUR2 (105858048): neuromedin-U receptor 2 isoform X1 [K05053]
NPFF (105870948): pro-FMRFamide-related neuropeptide FF isoform X2 [K05247]
NPVF (105875948): pro-FMRFamide-related neuropeptide VF [K25692]
NPFFR1 (105870198): neuropeptide FF receptor 1 [K04240]
NPFFR2 (105860529): neuropeptide FF receptor 2 [K08375]
NPS (109729390): neuropeptide S [K25691]
NPSR1 (105859514): neuropeptide S receptor [K08376]
NPY (105875898): pro-neuropeptide Y [K05232]
PYY (105883534): peptide YY [K05233]
PPY (105883533): pancreatic prohormone isoform X1 [K05234]
NPY1R (105854956): neuropeptide Y receptor type 1 [K04204]
NPY2R (105881776): neuropeptide Y receptor type 2 [K04205]
105884287: neuropeptide Y receptor type 4 isoform X1 [K04206]
NPY5R (105854955): neuropeptide Y receptor type 5 isoform X2 [K04207]
105862523: LOW QUALITY PROTEIN: putative neuropeptide Y receptor type 6 [K04208]
GPR83 (105857358): probable G-protein coupled receptor 83 [K04210]
NPW (105859558): LOW QUALITY PROTEIN: neuropeptide W [K23141]
NPB (105884948): neuropeptide B [K05267]
NPBWR1 (105885232): neuropeptides B/W receptor type 1 [K05268]
NPBWR2 (105875775): neuropeptides B/W receptor type 2 [K08377]
NTS (105858014): neurotensin/neuromedin N [K05235]
NTSR1 (105875726): neurotensin receptor type 1 [K04211]
NTSR2 (105880223): LOW QUALITY PROTEIN: neurotensin receptor type 2 [K04212]
PENK (105876405): proenkephalin-A [K18832]
105876406: proenkephalin-A [K18832]
PDYN (105866102): proenkephalin-B [K15840]
PNOC (105877139): prepronociceptin isoform X1 [K25696]
OPRD1 (105863564): delta-type opioid receptor isoform X1 [K04213]
OPRK1 (105861228): kappa-type opioid receptor isoform X3 [K04214]
105862109: mu-type opioid receptor isoform X1 [K04215]
OPRM1 (105870100): mu-type opioid receptor-like [K04215]
OPRL1 (105875773): nociceptin receptor isoform X1 [K04216]
QRFP (105865712): LOW QUALITY PROTEIN: orexigenic neuropeptide QRFP [K25693]
HCRT (105859395): orexin [K05246]
HCRTR1 (105871831): orexin receptor type 1 [K04238]
HCRTR2 (105880028): orexin receptor type 2 [K04239]
OXT (105865916): oxytocin-neurophysin 1 [K05243]
OXTR (105868976): oxytocin receptor [K04229]
SST (105885051): somatostatin [K05237]
CORT (105886056): cortistatin-like [K05238]
SSTR1 (105872776): somatostatin receptor type 1 isoform X1 [K04217]
SSTR2 (105866672): somatostatin receptor type 2 [K04218]
SSTR3 (105883742): somatostatin receptor type 3 [K04219]
SSTR4 (105857104): somatostatin receptor type 4 [K04220]
SSTR5 (105859636): somatostatin receptor type 5 [K04221]
TAC1 (105867295): protachykinin-1 isoform X1 [K05239]
TAC4 (105885100): tachykinin-4 isoform X1 [K05241]
TACR1 (105867366): substance-P receptor [K04222]
TACR2 (105870211): substance-K receptor isoform X1 [K04223]
TAC3 (105877961): tachykinin-3 isoform X1 [K05240]
TACR3 (105879034): neuromedin-K receptor [K04224]
UTS2 (105886034): urotensin-2 [K05248]
UTS2B (105860439): urotensin-2B [K24267]
UTS2R (105878104): urotensin-2 receptor [K04241]
AVP (105866123): vasopressin-neurophysin 2-copeptin [K05242]
AVPR1A (105880957): vasopressin V1a receptor [K04226]
AVPR1B (105869309): vasopressin V1b receptor [K04227]
AVPR2 (105867320): vasopressin V2 receptor isoform X1 [K04228]
F2 (105885009): prothrombin [K01313; EC 3.4.21.5]
105866609: LOW QUALITY PROTEIN: cathepsin G [K01319; EC 3.4.21.20]
GZMA (105877301): granzyme A [K01352; EC 3.4.21.78]
PLG (105868601): plasminogen [K01315; EC 3.4.21.7]
PRSS2 (105873275): trypsin-2 isoform X1 [K01312; EC 3.4.21.4]
105873340: trypsin [K01312; EC 3.4.21.4]
F2R (105856532): proteinase-activated receptor 1 [K03914]
F2RL1 (105856538): proteinase-activated receptor 2 [K04234]
F2RL2 (105856534): proteinase-activated receptor 3 [K04235]
F2RL3 (105867946): proteinase-activated receptor 4 [K04236]
PRLH (105866375): prolactin-releasing peptide [K05269]
PRLHR (105857035): prolactin-releasing peptide receptor [K04314]
PMCH (105875565): pro-MCH [K05229]
MCHR1 (105858616): melanin-concentrating hormone receptor 1 [K04320]
MCHR2 (105856864): melanin-concentrating hormone receptor 2 [K05054]
FSHB (105867785): follitropin subunit beta [K05250]
CGA (105863640): glycoprotein hormones alpha chain [K08522]
FSHR (105866139): follicle-stimulating hormone receptor isoform X1 [K04247]
LHB (105865603): lutropin subunit beta [K08521]
LHCGR (105866168): lutropin-choriogonadotropic hormone receptor isoform X1 [K04248]
TSHB (105878705): thyrotropin subunit beta [K05251]
GPHA2 (105878496): glycoprotein hormone alpha-2 [K25483]
GPHB5 (105878326): glycoprotein hormone beta-5 [K25484]
TSHR (105867868): thyrotropin receptor isoform X1 [K04249]
PTGDR (105867693): prostaglandin D2 receptor [K04332]
PTGER1 (105867915): prostaglandin E2 receptor EP1 subtype [K04258]
PTGER2 (105867692): prostaglandin E2 receptor EP2 subtype isoform X1 [K04259]
PTGER3 (105884236): prostaglandin E2 receptor EP3 subtype isoform X1 [K04260]
PTGER4 (105878396): prostaglandin E2 receptor EP4 subtype [K04261]
PTGFR (105883845): prostaglandin F2-alpha receptor isoform X1 [K04262]
PTGIR (105869570): prostacyclin receptor [K04263]
TBXA2R (105873955): LOW QUALITY PROTEIN: thromboxane A2 receptor [K04264]
ADORA1 (105868113): adenosine receptor A1 [K04265]
ADORA2A (105862784): adenosine receptor A2a [K04266]
ADORA3 (105878778): adenosine receptor A3 [K04268]
P2RY2 (105860391): P2Y purinoceptor 2 [K04269]
P2RY1 (105876670): P2Y purinoceptor 1 [K04270]
P2RY4 (105855295): P2Y purinoceptor 4 [K04271]
P2RY6 (105860400): P2Y purinoceptor 6 [K04272]
LPAR6 (105855965): lysophosphatidic acid receptor 6 [K04273]
105866170: putative P2Y purinoceptor 10 [K04274]
P2RY14 (105881270): P2Y purinoceptor 14 [K04299]
P2RY8 (105870813): P2Y purinoceptor 8 isoform X1 [K08386]
P2RY13 (105881271): P2Y purinoceptor 13 [K08388]
GPR35 (105866425): G-protein coupled receptor 35 isoform X1 [K04276]
CNR1 (105863632): cannabinoid receptor 1 [K04277]
CNR2 (105863492): cannabinoid receptor 2 [K04278]
PTAFR (105863534): platelet-activating factor receptor [K04279]
GNRH2 (105865791): LOW QUALITY PROTEIN: progonadoliberin-2 [K05252]
GNRH1 (105880852): progonadoliberin-1 [K05252]
GNRHR (105869284): gonadotropin-releasing hormone receptor isoform X1 [K04280]
TRH (105862337): thyrotropin releasing hormone [K05253]
TRHR (105883254): thyrotropin-releasing hormone receptor [K04282]
MTNR1A (105882472): melatonin receptor type 1A [K04285]
MTNR1B (105857333): melatonin receptor type 1B [K04286]
GPR50 (105855131): LOW QUALITY PROTEIN: melatonin-related receptor [K04287]
LPAR1 (105855669): lysophosphatidic acid receptor 1 isoform X1 [K04289]
LPAR2 (105858360): lysophosphatidic acid receptor 2 [K04291]
LPAR3 (105861800): lysophosphatidic acid receptor 3 isoform X1 [K04294]
LPAR4 (105866144): lysophosphatidic acid receptor 4 [K04275]
S1PR1 (105862252): sphingosine 1-phosphate receptor 1 [K04288]
S1PR2 (105885599): sphingosine 1-phosphate receptor 2 [K04292]
105885600: sphingosine 1-phosphate receptor 2 [K04292]
S1PR3 (105876162): sphingosine 1-phosphate receptor 3 [K04290]
S1PR4 (105873964): sphingosine 1-phosphate receptor 4 [K04293]
S1PR5 (105885587): sphingosine 1-phosphate receptor 5 [K04295]
LTB4R (105866619): leukotriene B4 receptor 1 [K04296]
LTB4R2 (105866614): leukotriene B4 receptor 2 [K04297]
MAS1 (105868608): proto-oncogene Mas [K04303]
105856306: prorelaxin isoform X1 [K21998]
RLN3 (105885464): relaxin-3 [K22000]
INSL3 (109730002): LOW QUALITY PROTEIN: insulin-like 3 [K21999]
INSL5 (105872838): insulin-like peptide INSL5 [K22001]
RXFP1 (105881759): relaxin receptor 1 isoform X1 [K04306]
RXFP2 (105864329): relaxin receptor 2 isoform X1 [K04307]
RXFP3 (105867782): relaxin-3 receptor 1 [K08397]
RXFP4 (105873146): relaxin-3 receptor 2 [K08398]
CYSLTR1 (105866169): cysteinyl leukotriene receptor 1 [K04322]
CYSLTR2 (105855971): cysteinyl leukotriene receptor 2 [K04323]
CALCB (105879944): calcitonin gene-related peptide 2 [K12332]
CALCA (105879945): calcitonin isoform X2 [K12332]
ADM (105866495): ADM [K12333]
ADM2 (105885010): ADM2 [K25343]
IAPP (105882813): islet amyloid polypeptide [K08039]
CALCR (105879418): calcitonin receptor isoform X1 [K04576]
CALCRL (105879304): calcitonin gene-related peptide type 1 receptor [K04577]
CRH (105855914): corticoliberin [K05256]
UCN (105884407): urocortin [K23142]
UCN2 (105875092): urocortin-2 [K05257]
UCN3 (105858253): urocortin-3 [K05257]
CRHR1 (105863672): corticotropin-releasing factor receptor 1 isoform X1 [K04578]
CRHR2 (105855107): corticotropin-releasing factor receptor 2 [K04579]
GIP (105885084): gastric inhibitory polypeptide isoform X1 [K05258]
GIPR (105869541): gastric inhibitory polypeptide receptor isoform X1 [K04580]
GCG (105868958): glucagon isoform X1 [K05259]
GCGR (105884956): glucagon receptor isoform X1 [K04583]
GLP1R (105861452): glucagon-like peptide 1 receptor [K04581]
GLP2R (105862017): glucagon-like peptide 2 receptor [K04582]
GHRH (105865929): somatoliberin isoform X1 [K05260]
GHRHR (105855102): growth hormone-releasing hormone receptor [K04584]
PTH (105879946): parathyroid hormone [K05261]
PTH2 (105865690): tuberoinfundibular peptide of 39 residues [K23143]
PTH1R (105874890): parathyroid hormone/parathyroid hormone-related peptide receptor isoform X1 [K04585]
PTH2R (105864311): parathyroid hormone 2 receptor isoform X1 [K04586]
ADCYAP1 (105861035): pituitary adenylate cyclase-activating polypeptide isoform X1 [K05262]
ADCYAP1R1 (105855101): pituitary adenylate cyclase-activating polypeptide type I receptor isoform X1 [K04587]
SCTR (105862666): secretin receptor isoform X1 [K04588]
VIP (105862111): VIP peptides isoform X1 [K05264]
VIPR1 (105874420): vasoactive intestinal polypeptide receptor 1 isoform X1 [K04589]
VIPR2 (105883245): vasoactive intestinal polypeptide receptor 2 [K04590]
GRM1 (105864337): metabotropic glutamate receptor 1 [K04603]
GRM2 (105875025): metabotropic glutamate receptor 2 isoform X1 [K04605]
GRM3 (105879357): metabotropic glutamate receptor 3 isoform X1 [K04606]
GRM4 (105861416): metabotropic glutamate receptor 4 isoform X1 [K04607]
GRM5 (105860421): metabotropic glutamate receptor 5 isoform X1 [K04604]
GRM6 (105885212): metabotropic glutamate receptor 6 isoform X1 [K04608]
GRM7 (105869387): metabotropic glutamate receptor 7 isoform X3 [K04609]
GRM8 (105884824): metabotropic glutamate receptor 8 isoform X1 [K04610]
GABBR1 (105868940): gamma-aminobutyric acid type B receptor subunit 1 isoform X1 [K04615]
GABBR2 (105873786): gamma-aminobutyric acid type B receptor subunit 2 [K04615]
GPR156 (105879914): probable G-protein coupled receptor 156 isoform X1 [K04617]
PAQR6 (105873136): progestin and adipoQ receptor family member 6 isoform X1 [K26169]
PAQR9 (105870067): progestin and adipoQ receptor family member 9 isoform X1 [K26170]
GRIN1 (105882219): glutamate receptor ionotropic, NMDA 1 [K05208]
GRIN2A (105882598): glutamate receptor ionotropic, NMDA 2A isoform X1 [K05209]
GRIN2B (105876685): glutamate receptor ionotropic, NMDA 2B [K05210]
GRIN2C (105878912): glutamate receptor ionotropic, NMDA 2C [K05211]
GRIN2D (105865636): glutamate receptor ionotropic, NMDA 2D isoform X1 [K05212]
GRIN3A (105873750): glutamate receptor ionotropic, NMDA 3A [K05213]
GRIN3B (105860786): glutamate receptor ionotropic, NMDA 3B [K05214]
GABRA2 (105859333): LOW QUALITY PROTEIN: gamma-aminobutyric acid receptor subunit alpha-2 [K05175]
GABRA4 (105859338): gamma-aminobutyric acid receptor subunit alpha-4 [K05175]
GABRA5 (105868903): gamma-aminobutyric acid receptor subunit alpha-5 [K05175]
GABRA1 (105864847): gamma-aminobutyric acid receptor subunit alpha-1 [K05175]
GABRA6 (105857924): gamma-aminobutyric acid receptor subunit alpha-6 [K05175]
GABRA3 (105865773): gamma-aminobutyric acid receptor subunit alpha-3 [K05175]
GABRB1 (105859330): LOW QUALITY PROTEIN: gamma-aminobutyric acid receptor subunit beta-1 [K05181]
GABRB3 (105868828): gamma-aminobutyric acid receptor subunit beta-3 isoform X1 [K05181]
109730325: gamma-aminobutyric acid receptor subunit beta-1-like [K05181]
GABRB2 (105857935): gamma-aminobutyric acid receptor subunit beta-2 isoform X1 [K05181]
GABRD (105877683): gamma-aminobutyric acid receptor subunit delta isoform X1 [K05184]
GABRE (105855139): gamma-aminobutyric acid receptor subunit epsilon [K05185]
GABRG1 (105859331): gamma-aminobutyric acid receptor subunit gamma-1 isoform X1 [K05186]
GABRG3 (105868811): gamma-aminobutyric acid receptor subunit gamma-3 isoform X1 [K05186]
GABRG2 (105864846): gamma-aminobutyric acid receptor subunit gamma-2 isoform X1 [K05186]
GABRP (105867180): gamma-aminobutyric acid receptor subunit pi isoform X1 [K05189]
GABRR1 (105863610): gamma-aminobutyric acid receptor subunit rho-1 isoform X1 [K05190]
GABRR2 (105863620): gamma-aminobutyric acid receptor subunit rho-2 isoform X1 [K05190]
GABRR3 (105872743): gamma-aminobutyric acid receptor subunit rho-3 [K05190]
GABRQ (105869850): gamma-aminobutyric acid receptor subunit theta [K05192]
SLURP1 (105881105): secreted Ly-6/uPAR-related protein 1 [K23681]
LYPD6 (105868163): ly6/PLAUR domain-containing protein 6 isoform X1 [K25367]
LYPD6B (105868162): ly6/PLAUR domain-containing protein 6B [K25368]
LYNX1 (105881070): ly-6/neurotoxin-like protein 1 isoform X1 [K25369]
PATE1 (105875380): prostate and testis expressed protein 1 [K25370]
105881586: secreted seminal-vesicle Ly-6 protein 1-like [K25370]
PATE3 (105875372): prostate and testis expressed protein 3 [K25370]
PATE2 (105875373): prostate and testis expressed protein 2 [K25370]
CHRNA1 (105865081): acetylcholine receptor subunit alpha [K04803]
CHRNA2 (105877170): neuronal acetylcholine receptor subunit alpha-2 isoform X1 [K04804]
CHRNA3 (105857202): neuronal acetylcholine receptor subunit alpha-3 isoform X1 [K04805]
CHRNA4 (105875794): neuronal acetylcholine receptor subunit alpha-4 isoform X1 [K04806]
CHRNA5 (105857203): neuronal acetylcholine receptor subunit alpha-5 isoform X1 [K04807]
CHRNA6 (105878178): neuronal acetylcholine receptor subunit alpha-6 [K04808]
CHRNA7 (105871313): neuronal acetylcholine receptor subunit alpha-7 [K04809]
CHRNA9 (105865430): neuronal acetylcholine receptor subunit alpha-9 [K04810]
CHRNA10 (105860345): neuronal acetylcholine receptor subunit alpha-10 [K04811]
CHRNB1 (105877633): acetylcholine receptor subunit beta isoform X1 [K04812]
CHRNB2 (105873199): neuronal acetylcholine receptor subunit beta-2 isoform X2 [K04813]
CHRNB3 (105878177): neuronal acetylcholine receptor subunit beta-3 [K04814]
CHRNB4 (105857199): neuronal acetylcholine receptor subunit beta-4 isoform X2 [K04815]
CHRNB4 (105857200): neuronal acetylcholine receptor subunit beta-4 [K04815]
CHRND (105886159): acetylcholine receptor subunit delta isoform X1 [K04816]
CHRNE (105879270): acetylcholine receptor subunit epsilon isoform X1 [K04817]
CHRNG (105886160): acetylcholine receptor subunit gamma [K04818]
P2RX1 (105879219): P2X purinoceptor 1 isoform X1 [K05215]
105861813: P2X purinoceptor 2 [K05216]
P2RX2 (105861814): P2X purinoceptor 2 [K05216]
P2RX3 (105863147): P2X purinoceptor 3 isoform X1 [K05217]
P2RX4 (105880915): P2X purinoceptor 4 isoform X1 [K05218]
P2RX5 (105879227): P2X purinoceptor 5 [K05219]
P2RX7 (105880917): P2X purinoceptor 7 isoform X1 [K05220]
P2RX6 (105877770): P2X purinoceptor 6 isoform X1 [K05221]
GRIA1 (105864722): glutamate receptor 1 isoform X1 [K05197]
GRIA2 (105881765): glutamate receptor 2 isoform X1 [K05198]
GRIA3 (105860711): glutamate receptor 3 isoform X1 [K05199]
GRIA4 (105862465): glutamate receptor 4 isoform X1 [K05200]
GRIK1 (105880132): glutamate receptor ionotropic, kainate 1 isoform X1 [K05201]
GRIK2 (105856867): glutamate receptor ionotropic, kainate 2 [K05202]
GRIK3 (105879579): glutamate receptor ionotropic, kainate 3 isoform X1 [K05203]
GRIK4 (105875994): glutamate receptor ionotropic, kainate 4 isoform X1 [K05204]
GRIK5 (105867997): glutamate receptor ionotropic, kainate 5 isoform X3 [K05205]
GRID1 (105884263): glutamate receptor ionotropic, delta-1 isoform X1 [K05206]
GRID2 (105876393): glutamate receptor ionotropic, delta-2 isoform X1 [K05207]
GLRA1 (105858029): glycine receptor subunit alpha-1 isoform X1 [K05193]
GLRA2 (105882422): glycine receptor subunit alpha-2 isoform X1 [K05194]
GLRA3 (105874654): glycine receptor subunit alpha-3 isoform X1 [K05195]
GLRB (105881766): glycine receptor subunit beta [K05196]
TRPV1 (105879225): transient receptor potential cation channel subfamily V member 1 [K05222]
TSPO (105867660): translocator protein [K05770]
TSPO2 (105869153): translocator protein 2 [K05770]
NR3C1 (105862548): glucocorticoid receptor isoform X1 [K05771]
105861608: somatotropin [K05438]
GHR (105878381): growth hormone receptor [K05080]
THRA (105872090): thyroid hormone receptor alpha [K05547]
THRB (105860522): thyroid hormone receptor beta [K08362]
LEP (105884810): leptin [K05424]
LEPR (105872831): leptin receptor isoform X1 [K05062]
PRL (105865235): prolactin [K05439]
PRLR (105867776): prolactin receptor [K05081]
PGRMC2 (105885830): membrane-associated progesterone receptor component 2 [K17278]
PGRMC1 (105857191): membrane-associated progesterone receptor component 1 [K17278]
TMEM97 (105857939): transmembrane protein 97 [K26171]

[Compounds on the reference map, across all species]
ATP; ADP; UDP; L-Glutamate; Glycine; L-Aspartate; UTP; beta-Alanine; Adenosine; Taurine; 4-Aminobutanoate; Histamine; Tryptamine; Progesterone; Tyramine; L-Cysteate; L-Noradrenaline; Prostaglandin E2; Prostaglandin F2alpha; 1-Acyl-sn-glycerol 3-phosphate; Prostaglandin D2; Cortisol; Serotonin; L-Adrenaline; Sphinganine 1-phosphate; Prostaglandin I2; Morphine; Melatonin; Thyroxine; Acetylcholine; Leukotriene B4; Leukotriene C4; Thromboxane A2; Triiodothyronine; Dopamine; Octopamine; 2-Acetyl-1-alkyl-sn-glycero-3-phosphocholine; Porphyrin; Leukotriene D4; Leukotriene E4; Sphingosine 1-phosphate; Lipoxin A4; Calcitonin; Anandamide; N-Acetylaspartylglutamate; N-Arachidonyldopamine; N-Oleoyldopamine; 2-Arachidonoylglycerol; Endomorphin-1; Endomorphin-2; Bombesin; L-Homocysteic acid; Palmitoylethanolamide
